EMBL GEMs Mycobacterium brisbanense JCM15654: Tyrosine, Tryptophan, and Phenylalanine Metabolism
Organism: Mycobacterium brisbanense JCM15654
20 reactions and 23 genes.
The model file names no subsystems; reactions are grouped by the subsystem or pathway that their identifiers have in BiGG, VMH, KEGG or MetaCyc, so a group may be only a fragment of its pathway.

1. 3-deoxy-D-arabino-heptulosonate 7-phosphate synthetase (DDPA), EC 2.5.1.54
   D-Erythrose 4-phosphate + H2O + Phosphoenolpyruvate → 2-Dehydro-3-deoxy-D-arabino-heptonate 7-phosphate + Phosphate  (cytosol)
   Genes: WP_029373194.1 or WP_029373756.1

2. 3-dehydroquinate synthase (DHQS), EC 4.2.3.4
   2-Dehydro-3-deoxy-D-arabino-heptonate 7-phosphate → 3-Dehydroquinate + Phosphate  (cytosol)
   Genes: WP_062831799.1

3. 3-dehydroquinate dehydratase, irreversible (DHQTi), EC 4.2.1.10
   3-Dehydroquinate → 3-Dehydroshikimate + H2O  (cytosol)
   Genes: WP_029373603.1

4. Shikimate dehydrogenase (SHK3Dr), EC 1.1.1.282
   3-Dehydroshikimate + H+ + NADPH ⇌ NADP+ + Shikimate  (cytosol)
   Genes: WP_062831634.1 or WP_062831790.1

5. Shikimate kinase (SHKK), EC 2.7.1.71
   ATP + Shikimate → ADP + H+ + Shikimate 5-phosphate  (cytosol)
   Genes: WP_062831798.1

6. 3-phosphoshikimate 1-carboxyvinyltransferase (PSCVT), EC 2.5.1.19
   Phosphoenolpyruvate + Shikimate 5-phosphate ⇌ 5-O-(1-Carboxyvinyl)-3-phosphoshikimate + Phosphate  (cytosol)
   Genes: WP_062831605.1

7. Chorismate synthase (CHORS), EC 4.2.3.5
   5-O-(1-Carboxyvinyl)-3-phosphoshikimate → Chorismate + Phosphate  (cytosol)
   Genes: WP_062831797.1

8. Anthranilate synthase (ANS), EC 4.1.3.27
   Chorismate + L-Glutamine → Anthranilate + L-Glutamate + H+ + Pyruvate  (cytosol)
   Genes: WP_062828592.1 or WP_062828699.1

9. Anthranilate phosphoribosyltransferase (ANPRT), EC 2.4.2.18
   Anthranilate + 5-Phospho-alpha-D-ribose 1-diphosphate → Diphosphate + N-(5-Phospho-D-ribosyl)anthranilate  (cytosol)
   Genes: WP_072278518.1

10. Phosphoribosylanthranilate isomerase (irreversible) (PRAIi), EC 5.3.1.24
   N-(5-Phospho-D-ribosyl)anthranilate → 1-(2-Carboxyphenylamino)-1-deoxy-D-ribulose 5-phosphate  (cytosol)
   Genes: WP_062828583.1

11. Indole-3-glycerol-phosphate synthase (IGPS), EC 4.1.1.48
   1-(2-Carboxyphenylamino)-1-deoxy-D-ribulose 5-phosphate + H+ → C'-(3-Indolyl)-glycerol 3-phosphate + CO2 + H2O  (cytosol)
   Genes: WP_029367126.1

12. Tryptophan synthase (indoleglycerol phosphate) (TRPS1), EC 4.2.1.20
   C'-(3-Indolyl)-glycerol 3-phosphate + L-Serine → Glyceraldehyde 3-phosphate + H2O + L-Tryptophan  (cytosol)
   Genes: WP_029367124.1 and WP_062828594.1

13. Tryptophan synthase (indoleglycerol phosphate) (TRPS3), EC 4.2.1.20
   C'-(3-Indolyl)-glycerol 3-phosphate → Glyceraldehyde 3-phosphate + Indole  (cytosol)
   Genes: WP_029367124.1 and WP_062828594.1

14. Tryptophan synthase (indole) (TRPS2), EC 4.2.1.20
   Indole + L-Serine → H2O + L-Tryptophan  (cytosol)
   Genes: WP_062829878.1 or (WP_029367124.1 and WP_062828594.1)

15. Phenylalanine transaminase (PHETA1), EC 2.6.1.9
   2-Oxoglutarate + L-Phenylalanine ⇌ L-Glutamate + Phenylpyruvate  (cytosol)
   Genes: WP_062828057.1 or WP_062830329.1

16. Tyrosine transaminase (TYRTA), EC 2.6.1.1, 2.6.1.5, 2.6.1.57
   2-Oxoglutarate + L-Tyrosine ⇌ 3-(4-Hydroxyphenyl)pyruvate + L-Glutamate  (cytosol)
   Genes: WP_062828057.1 or WP_062830329.1

17. Chorismate mutase (CHORM), EC 5.4.99.5
   Chorismate → Prephenate  (cytosol)
   Genes: WP_084388420.1

18. Prephenate dehydrogenase (PPND), EC 1.3.1.12
   NAD+ + Prephenate → 3-(4-Hydroxyphenyl)pyruvate + CO2 + NADH  (cytosol)
   Genes: WP_072278537.1

19. Prephenate dehydratase (PPNDH), EC 4.2.1.91
   H+ + Prephenate → CO2 + H2O + Phenylpyruvate  (cytosol)
   Genes: WP_062830920.1

20. Indole 3 pyruvate decarboxylase (INDPYRD), EC 4.1.1.74
   H+ + Indolepyruvate ⇌ CO2 + Indole 3 acetaldehyde  (cytosol)
   Genes: WP_062827685.1